Lysinibacillus sp. G01H

Carbohydrate-active enzymes of this genome, by CAZy family (locus or protein name [GenBank protein]).
Taxonomy ID: 3026425
Lineage: cellular organisms; Bacteria; Bacillati; Bacillota; Bacilli; Caryophanales; Bacillaceae; Lysinibacillus; unclassified Lysinibacillus
Glycoside Hydrolases (GH) in 13 proteins; GlycosylTransferases (GT) in 24 proteins; Carbohydrate Esterases (CE) in 8 proteins; Carbohydrate-Binding Modules (CBM) in 12 proteins

GH3
  PSR12_09505 (NagZ) [WDU81384.1]
GH13
  PSR12_03560 [WDU80241.1]
GH18
  PSR12_18535 [WDU78627.1]
GH23
  PSR12_03650 [WDU80258.1]
GH25
  PSR12_15835 [WDU78150.1]
GH73
  PSR12_03155 [WDU80161.1]
  PSR12_03205 [WDU80171.1]
GH73+CBM50
  PSR12_08585 [WDU81210.1]
GH170
  PSR12_16170 [WDU78214.1]
GHnc
  PSR12_22210 [WDU79296.1]
  PSR12_14190 [WDU77837.1]
GT2
  PSR12_05660 [WDU80649.1]
  PSR12_14600 [WDU77914.1]
  PSR12_13165 [WDU77640.1]
  PSR12_19340 [WDU78775.1]
  PSR12_11685 [WDU81800.1]
  PSR12_18545 [WDU78629.1]
  PSR12_00705 [WDU79702.1]
  PSR12_02090 [WDU79953.1]
GT4
  PSR12_18645 [WDU78648.1]
  PSR12_05650 [WDU80647.1]
  PSR12_14595 [WDU77913.1]
  PSR12_07350 (BshA) [WDU80971.1]
  PSR12_05645 [WDU80646.1]
GT26
  PSR12_03150 [WDU80160.1]
GT28
  PSR12_11145 [WDU81696.1]
GT51
  PSR12_18220 [WDU78566.1]
  PSR12_02745 [WDU80082.1]
  PSR12_17370 [WDU78446.1]
  PSR12_07685 [WDU81036.1]
GT119
  PSR12_04445 [WDU80413.1]
  PSR12_04675 (FtsW) [WDU80458.1]
  PSR12_02310 [WDU79997.1]
  PSR12_21400 [WDU79140.1]
GTnc
  PSR12_02065 [WDU79948.1]
CE4
  PSR12_01955 [WDU79927.1]
  PSR12_22240 [WDU79302.1]
  PSR12_13355 [WDU77675.1]
  PSR12_11085 [WDU81684.1]
  PSR12_19990 [WDU78883.1]
CE9
  PSR12_08855 (NagA) [WDU81262.1]
CEnc+CE4
  PSR12_18550 [WDU78630.1]
CBM50
  PSR12_07030 [WDU80909.1]
  PSR12_23660 [WDU79572.1]
  PSR12_16370 [WDU78252.1]
  PSR12_12495 [WDU77514.1]
  PSR12_07510 [WDU81002.1]
  PSR12_20200 [WDU78924.1]
  PSR12_01755 [WDU79888.1]
CBM50+CBM50
  PSR12_23405 [WDU79521.1]
  PSR12_03240 [WDU80178.1]
CBM50+CBM50+CBM50+GH18
  PSR12_16975 [WDU78368.1]
CBM50+CBM50+GH18
  PSR12_21025 [WDU81949.1]